EMBL GEMs Caulobacter vibrioides T5M6: genome-scale metabolic model of Caulobacter vibrioides T5M6
Built automatically with CarveMe from the RefSeq genome (Machado et al. 2018, PMID 30192979).

The model has 1763 reactions, 1279 metabolites and 811 genes. Metabolites by compartment: cytosol 864, periplasm 212, extracellular space 203.
The model file names no subsystems; reactions are grouped by the subsystem or pathway that their identifiers have in BiGG, VMH, KEGG or MetaCyc, so a group may be only a fragment of its pathway.

Subsystems (reactions, genes):
- Exchange and demand reactions: 204, 0
- Transport, Inner Membrane: 142, 61
- Glycerophospholipid metabolism: 122, 17
- Cofactor and Prosthetic Group Biosynthesis: 121, 104
- Cell Envelope Biosynthesis: 116, 44
- Transport, Outer Membrane Porin: 92, 6
- Alternate Carbon Metabolism: 89, 84
- Nucleotide Salvage Pathway: 78, 58
- Transport: 62, 41
- Membrane Lipid Metabolism: 57, 38
- Lipopolysaccharide Biosynthesis / Recycling: 39, 20
- Transport, extracellular: 38, 22
- Inorganic Ion Transport and Metabolism: 38, 22
- Murein Recycling: 28, 18
- Arginine and proline metabolism: 28, 26
- Transport, Outer Membrane: 25, 11
- Reactions with no subsystem: 22, 16
- Oxidative Phosphorylation: 22, 29
- Tyrosine, Tryptophan, and Phenylalanine Metabolism: 21, 25
- Purine and Pyrimidine Biosynthesis: 19, 19
- Valine, leucine, and isoleucine metabolism: 18, 19
- Methionine Metabolism: 17, 16
- Lysine metabolism: 16, 8
- Glycolysis / Gluconeogenesis: 16, 18
- Histidine metabolism: 15, 19
- PHAs Metabolism: 14, 1
- Threonine and Lysine Metabolism: 13, 18
- Pentose phosphate pathway: 13, 11
- Folate Metabolism: 12, 9
- Carbohydrates and related molecules: 12, 7
- Murein Biosynthesis: 12, 8
- Aromatic Compounds Degradation, B Ketoadipate pathway: 11, 4
- Citric Acid Cycle: 10, 11
- Cysteine Metabolism: 10, 23
- Pyruvate metabolism: 8, 7
- Glycine and Serine Metabolism: 8, 10
- Tyrosine metabolism: 7, 7
- Nitrogen metabolism: 7, 7
- Amino acids and related molecules: 7, 5
- Vitamins and Cofactor Biosynthesis: 6, 4
- Mannan Metabolism: 6, 2
- Xylan Metabolism: 6, 5
- Anaplerotic Reactions: 6, 8
- Lipids: 5, 3
- Alanine and Aspartate Metabolism: 5, 7
- Methylglyoxal Metabolism: 5, 6
- Glucan Metabolism: 5, 4
- NAD Metabolism: 5, 4
- 4 hydroxyphenylacetate catabolism: 4, 2
- Sulfur metabolism: 4, 5
- Valine, leucine and isoleucine degradation: 4, 3
- Glutamate metabolism: 4, 7
- Aromatic Acid Breakdown: 3, 3
- Fatty Acid Degradation: 3, 5
- Butanoate metabolism: 3, 4
- Amino Acid Metabolism: 3, 4
- Starch and sucrose metabolism: 3, 4
- Folate biosynthesis: 3, 2
- Fatty acid activation: 3, 1
- Fructose and mannose metabolism: 3, 3
- Phosphate and sulfur: 3, 1
- Putative Transporters: 3, 2
- Glyoxylate Metabolism: 3, 3
- Glycine, serine, alanine, and threonine metabolism: 3, 3
- Central Metabolism: 3, 6
- Fatty Acid Metabolism: 3, 1
- Nucleotide Metabolism: 2, 2
- Nucleotides: 2, 3
- TCA cycle: 2, 3
- Glycerolipid metabolism: 2, 3
- Redox Metabolism: 2, 3
- Aromatic Compound degradation: 2, 0
- Other Amino Acid Metabolism: 2, 3
- Purine metabolism: 2, 1
- Riboflavin metabolism: 2, 2
- Glyoxylate and dicarboxylate metabolism: 2, 2
- Glutathione metabolism: 2, 3
- Pyrimidine metabolism: 2, 1
- Laminarine Metabolism: 2, 3
- Biomass and maintenance functions: 2, 3
- Gluconeogenesis: 2, 1
- Respiration: 2, 2
- Nucleotides and nucleic acids: 2, 5
- Pentose and glucuronate interconversions: 2, 2
- Benzoate degradation: 1, 3
- Urea cycle and metabolism of amino groups: 1, 1
- Carbohydrate Metabolism: 1, 0
- Coenzymes and prosthetic groups: 1, 1
- Purine metabolism (De novo): 1, 2
- IMP Biosynthesis: 1, 2
- Stickland Reaction: 1, 1
- Alternate Carbon and Nitrogen source, Amines and Polyamines Metabolism: 1, 0
- Glycine, serine and threonine metabolism: 1, 1
- Tetrahydrobiopterin: 1, 0
- Cellulose Metabolism: 1, 1
- Methane metabolism: 1, 2
- Membrane bioenergetics: 1, 0
- Galactose metabolism: 1, 0
- Membrane Metabolism: 1, 0
- Calvin cycle/Pentose phosphate pathway: 1, 1
- Terpenoid backbone biosynthesis: 1, 2
- Channel-type facilitator: 1, 4
- Polyprenyl Metabolism: 1, 1
- 1 2 Propanediol Catabolism: 1, 1
- Inositol Metabolism: 1, 1
- Other: 1, 0
- Nitrite metabolism: 1, 1
- Homogentisate Pathway: 1, 1
- Vitamin B6 metabolism: 1, 2
- Alternate Carbon source: 1, 0
- Secondary transporters: 1, 1
- Cofactor Metabolism: 1, 1
- Oxidoreduction of electron transfer metabolites: 1, 1
- Cofactor and Prosthetic Group Metabolism: 1, 3
- Tryptophan metabolism: 1, 1

Biomass reaction Biomass reaction: 0.000215957 10-Formyltetrahydrofolate + 0.497466 L-Alanine + 0.000215957 S-Adenosyl-L-methionine + 0.286451 L-Arginine + 0.233442 L-Asparagine + 0.233442 L-Aspartate + 52.4155 ATP + 0.00504062 Calcium + 0.00504062 Chloride + 0.000557809 Coenzyme A + 9.68419e-05 Co2+ + 0.129292 CTP + 0.000686609 Cu2+ + 0.0886878 L-Cysteine + 0.0253397 DATP + 0.0261638 DCTP + 0.0261638 DGTP + 0.0253397 DTTP + 0.000215957 Flavin adenine dinucleotide oxidized + 0.00650293 Fe2+ + 0.00756142 Fe3+ + 0.254849 L-Glutamine + 0.254849 L-Glutamate + 0.59329 Glycine + 0.208303 GTP + 47.0666 H2O + 0.0917461 L-Histidine + 0.281354 L-Isoleucine + 0.189029 Potassium + 0.436303 L-Leucine + 0.332324 L-Lysine + 0.148832 L-Methionine + 0.00840103 Magnesium + 0.000215957 5,10-Methylenetetrahydrofolate + 0.000669178 Mn2+ + 9.68419e-05 Menaquinol 8 + 0.00177318 Nicotinamide adenine dinucleotide + 0.000432883 Nicotinamide adenine dinucleotide phosphate + 0.179414 L-Phenylalanine + 0.214074 L-Proline + 0.000215957 Pyridoxal 5'-phosphate + 0.000215957 Riboflavin + 0.208977 L-Serine + 0.004201 Sulfate + 0.000215957 5,6,7,8-Tetrahydrofolate + 0.000215957 Thiamine diphosphate + 0.245675 L-Threonine + 0.0550478 L-Tryptophan + 0.133541 L-Tyrosine + 0.0968419 Undecaprenyl-diphospho-N-acetylmuramoyl-(N-acetylglucosamine)-L-ala-D-glu-meso-2,6-diaminopimeloyl-D-ala-D-ala + 0.139553 UTP + 0.409798 L-Valine + 0.000330231 Zinc => 52.2462 ADP + 52.2462 H+ + 52.242 Phosphate + 0.749462 Diphosphate